# Ubiquinone and other terpenoid-quinone biosynthesis - Pseudomonas bubulae
KEGG pathway pbub00130
Organism: Pseudomonas bubulae (Prokaryotes > Bacteria > other Gammaproteobacteria > Pseudomonas)
Projected from a reference pathway through KEGG orthologs, so not all of it need apply to this organism.
Only part of this genome's gene assignments is listed here.
Class: Metabolism > Metabolism of cofactors and vitamins

Ubiquinone (UQ), also called coenzyme Q, and plastoquinone (PQ) are electron carriers in oxidative phosphorylation and photosynthesis, respectively. The quinoid nucleus of ubiquinone is derived from the shikimate pathway; 4-hydroxybenzoate is directly formed from chorismate in bacteria, while it can be formed from either chorismate or tyrosine in yeast. The following biosynthesis of terpenoid moiety involves reactions of prenylation, decarboxylation, and three hydroxylations alternating with three methylations. The order of these reactions are somewhat different between bacteria and yeast. Phylloquinone (vitamin K1), menaquinone (vitamin K2), and tocopherol (vitamin E) are fat-soluble vitamins. Phylloquinone is a compound present in all photosynthetic plants serving as a cofactor for photosystem I-mediated electron transport. Menaquinone is an obligatory component of the electron-transfer pathway in bacteria.

## Ubiquinone biosynthesis, prokaryotes, chorismate (+ polyprenyl-PP) => ubiquinol (module M00117, complete in this genome)
1) Chorismate <=> 4-Hydroxybenzoate. Reaction R01302.
2) 4-Hydroxybenzoate + all-trans-Polyprenyl diphosphate => 4-Hydroxy-3-polyprenylbenzoate. all-trans-Polyprenyl diphosphate + 4-Hydroxybenzoate <=> 4-Hydroxy-3-polyprenylbenzoate + Diphosphate (R05000, EC 2.5.1.39). Catalysed by 4-hydroxybenzoate polyprenyltransferase: ubiA (V6B39_04690).
3) 4-Hydroxy-3-polyprenylbenzoate => 2-Polyprenylphenol. 2-Polyprenylphenol + CO2 <=> 4-Hydroxy-3-polyprenylbenzoate (R04985, EC 4.1.1.98). Catalysed by 4-hydroxy-3-polyprenylbenzoate decarboxylase: ubiD (V6B39_03150); flavin prenyltransferase: ubiX (V6B39_06940).
4) 2-Polyprenylphenol => 2-Polyprenyl-6-hydroxyphenol. Reaction R08768.
5) 2-Polyprenyl-6-hydroxyphenol => 2-Polyprenyl-6-methoxyphenol. 2-Polyprenyl-6-hydroxyphenol + S-Adenosyl-L-methionine <=> 2-Polyprenyl-6-methoxyphenol + S-Adenosyl-L-homocysteine (R08769, EC 2.1.1.222). Catalysed by 2-polyprenyl-6-hydroxyphenyl methylase / 3-demethylubiquinone-9 3-methyltransferase: ubiG (V6B39_12030).
6) 2-Polyprenyl-6-methoxyphenol => 2-Methoxy-6-all-trans-polyprenyl-1,4-benzoquinol. 2-Polyprenyl-6-methoxyphenol + Oxygen <=> 2-Methoxy-6-all-trans-polyprenyl-1,4-benzoquinol + H2O (R12658, EC 1.14.13.-). Catalysed by 2-octaprenyl-6-methoxyphenol hydroxylase: ubiH (V6B39_03060).
7) 2-Methoxy-6-all-trans-polyprenyl-1,4-benzoquinol => 5-Methoxy-2-methyl-3-(all-trans-polyprenyl)benzene-1,4-diol. S-Adenosyl-L-methionine + 2-Methoxy-6-all-trans-polyprenyl-1,4-benzoquinol <=> S-Adenosyl-L-homocysteine + 5-Methoxy-2-methyl-3-(all-trans-polyprenyl)benzene-1,4-diol (R09737, EC 2.1.1.201). Catalysed by demethylmenaquinone methyltransferase / 2-methoxy-6-polyprenyl-1,4-benzoquinol methylase: ubiE (V6B39_02360).
8) 5-Methoxy-2-methyl-3-(all-trans-polyprenyl)benzene-1,4-diol => 3-Demethylubiquinol. Reaction R12067.
9) 3-Demethylubiquinol => Ubiquinol. S-Adenosyl-L-methionine + 3-Demethylubiquinol <=> S-Adenosyl-L-homocysteine + Ubiquinol (R12657, EC 2.1.1.64). Catalysed by 2-polyprenyl-6-hydroxyphenyl methylase / 3-demethylubiquinone-9 3-methyltransferase: ubiG.

## Further reactions
* Demethylmenaquinol => Menaquinol. Demethylmenaquinol + S-Adenosyl-L-methionine <=> Menaquinol + S-Adenosyl-L-homocysteine (R09736, EC 2.1.1.163). Catalysed by demethylmenaquinone methyltransferase / 2-methoxy-6-polyprenyl-1,4-benzoquinol methylase: ubiE.
* Phylloquinone => Phylloquinol. Phylloquinone + NADH + H+ <=> Phylloquinol + NAD+ (R03816, EC 1.6.5.2). Catalysed by NAD(P)H dehydrogenase (quinone): wrbA (V6B39_09980).
* Menaquinone => Menaquinol. Menaquinone + H+ + NADH <=> Menaquinol + NAD+ (R02964, EC 1.6.5.2). Catalysed by NAD(P)H dehydrogenase (quinone): wrbA.
* 4-Hydroxybenzoyl-CoA => 4-Hydroxybenzoate. 4-Hydroxybenzoyl-CoA + H2O <=> 4-Hydroxybenzoate + CoA (R01301, EC 3.1.2.23). Catalysed by 4-hydroxybenzoyl-CoA thioesterase: ybgC (V6B39_20660).
* 2-Polyprenyl-6-methoxyphenol + Oxygen <=> 2-Polyprenyl-6-methoxy-1,4-benzoquinone + H2O (R08773, EC 1.14.13.-). Catalysed by 2-octaprenyl-6-methoxyphenol hydroxylase: ubiH.
* 2-Polyprenyl-6-methoxy-1,4-benzoquinone + S-Adenosyl-L-methionine <=> 2-Polyprenyl-3-methyl-6-methoxy-1,4-benzoquinone + S-Adenosyl-L-homocysteine (R08774). Catalysed by demethylmenaquinone methyltransferase / 2-methoxy-6-polyprenyl-1,4-benzoquinol methylase: ubiE.

## Modules complete in this genome
* Ubiquinone biosynthesis, prokaryotes, chorismate (+ polyprenyl-PP) => ubiquinol (M00117)
